Virion - Rotavirus - Cariama cristata (Red-legged seriema)
KEGG pathway ccri03271
Organism: Cariama cristata (Red-legged seriema) (Eukaryotes > Animals > Birds > Cariamiformes)
Derived from the reference map by orthology, which does not show that the pathway is active here.
Class: Genetic Information Processing > Information processing in viruses

Genes:
* ITGA2 (104168570): integrin alpha-2 [K06481]
* ITGB1 (104159458): integrin beta-1 [K05719]
